A KEGG organism pathway
Organism: Kyrpidia spormannii (Prokaryotes > Bacteria > Bacilli > Kyrpidia)
Derived from the reference map by orthology, which does not show that the pathway is active here.

## Genes
nth (CVV65_12680): endonuclease III [K10773; EC 3.2.2.-, 4.2.99.18]
mutY (CVV65_13075): A/G-specific adenine glycosylase [K03575; EC 3.2.2.31]
CVV65_12085: DNA-formamidopyrimidine glycosylase [K10563; EC 3.2.2.23, 4.2.99.18]
CVV65_13335: hypothetical protein [K01247; EC 3.2.2.21]
CVV65_11000: uracil-DNA glycosylase [K21929; EC 3.2.2.27]
CVV65_06750: deoxyribonuclease IV [K01151; EC 3.1.21.2]
CVV65_12095: DNA polymerase I [K02335; EC 2.7.7.7]
recJ (CVV65_13210): single-stranded-DNA-specific exonuclease RecJ [K07462; EC 3.1.-.-]
ligA (CVV65_14120): DNA ligase [K01972; EC 6.5.1.2]

Name of this pathway: Base excision repair - Kyrpidia spormannii
KEGG pathway kyr03410
Class: Genetic Information Processing > Replication and repair

Base excision repair (BER) is the predominant DNA damage repair pathway for the processing of small base lesions, derived from oxidation and alkylation damages. BER is normally defined as DNA repair initiated by lesion-specific DNA glycosylases and completed by either of the two sub-pathways: short-patch BER where only one nucleotide is replaced and long-patch BER where 2-13 nucleotides are replaced. Each sub-pathway of BER relies on the formation of protein complexes that assemble at the site of the DNA lesion and facilitate repair in a coordinated fashion. This process of complex formation appears to provide an increase in specificity and efficiency to the BER pathway, thereby facilitating the maintenance of genome integrity by preventing the accumulation of highly toxic repair intermediates.
